# Vancomycin resistance - Aquirufa antheringensis
KEGG pathway aanh01502
Organism: Aquirufa antheringensis (Prokaryotes > Bacteria > Bacteroidota > Aquirufa)
Genes are placed on KEGG's reference pathway by orthology. The organism may not use every step.
Class: Human Diseases > Drug resistance: antimicrobial

Vancomycin (VCM) is a glycopeptide antibiotic agent that inhibits the synthesis of peptidolgycan in the production of bacterial cell walls. It is active in most Gram-positive bacteria and acts by binding to the D-Ala-D-Ala C-terminus of pentapeptide, thus blocking the addition of subunits to the peptidoglycan backbone. The resistance to VCM was first described among enterococci in the late 1980s in Europe. Subsequently, vancomycin-resistant enteococci (VRE) have been observed in many countries. The genes encoding resistance are carried on plasmids that can tranfer themselves from cell to cell and on tranponsons that can jump from plamids to the chromosome. Up to now, at least six resistance operon types are characterized, namely VanA, VanB, VanC, VanD, VanE and VanG. The VanA and VanB operons are detected on plasmids or in the chromosome, whereas the rest are found in the chromosome. In addition, Streptomyces, which is non-pathogenic, non-glycopeptide-producing actinomycete, also shows high-level resistance to VCM. In Streptomyces, novel genes (vanK and vanJ) are characterized with no counterparts found in the resistance clusters of pathogenic bacteria. The expression of vancomycin resistance pathway is induced by the VanS-VanR two component system, and D-Ala-D-Lac or D-Ala-D-Ser dipsipeptides are formed in place of D-Ala-D-Ala dipeptide. Thus, VCM cannot bind to pentadepsipeptide[D-Lac] or pentadepsipeptide[D-Ser]. The D-Ala-D-Lac variation shows high levels of resistance to VCM, especially in VanA type, wheras the D-Ala-D-Ser variation shows low levels of resistance. The modified pepidoglycan can interact with cross-linking enzymes (PBPs), thus cell wall is successfully formed.

Genes:
- G9X63_05170: M15 family metallopeptidase [K08641; EC 3.4.13.22]
- G9X63_00855: bifunctional UDP-N-acetylmuramoyl-tripeptide:D-alanyl-D-alanine ligase/alanine racemase [K01798; EC 5.1.1.1, 6.3.2.10]
- G9X63_03765: UDP-N-acetylmuramoyl-tripeptide--D-alanyl-D-alanine ligase [K01929; EC 6.3.2.10]
- G9X63_01790: phospho-N-acetylmuramoyl-pentapeptide-transferase [K01000; EC 2.7.8.13]
- murG (G9X63_02345): undecaprenyldiphospho-muramoylpentapeptide beta-N-acetylglucosaminyltransferase [K02563; EC 2.4.1.227]
